L-lysine degradation via saccharopine pathway in Salmo salar

Class: Amino-acid degradation. Proteins placed by automatic annotation (unreviewed entries).

Sub-pathway: glutaryl-CoA from L-lysine
Step 1 of 6: saccharopine dehydrogenase (NADP(+), L-lysine-forming) (EC 1.5.1.8); saccharopine dehydrogenase (NAD(+), L-glutamate-forming) (EC 1.5.1.9). Genes: aass (A0A1S3PCY2)
  L-saccharopine + NADP(+) + H2O = L-lysine + 2-oxoglutarate + NADPH + H(+) [RHEA:19373]
  L-saccharopine + NAD(+) + H2O = (S)-2-amino-6-oxohexanoate + L-glutamate + NADH + H(+) [RHEA:24520]

Not placed at a step:
Other members. Genes: LOC106571041 (A0A1S3M7V1), LOC106590001 (A0A1S3Q7M9), LOC106608299 (A0A1S3SBC5), LOC106611056 (A0A1S3SPW4)
